Pathway: Efferocytosis - Thiomonas arsenitoxydans
KEGG pathway thi04148
Organism: Thiomonas arsenitoxydans (Prokaryotes > Bacteria > Betaproteobacteria > Thiomonas)
Derived from the reference map by orthology, which does not show that the pathway is active here.
Class: Cellular Processes > Transport and catabolism

Genes:
* arcA (THI_2516): Arginase [K01476; EC 3.5.3.1]
* petA (THI_2529): Rieske iron-sulfur protein [K00411; EC 7.1.1.8]
